# Lysine degradation - Pyxidicoccus parkwayensis
KEGG pathway ppak00310
Organism: Pyxidicoccus parkwayensis (Prokaryotes > Bacteria > Myxococcota > Pyxidicoccus)
The steps and any description are KEGG's general ones. This genome's genes are matched to them by orthology.
Only part of this genome's gene assignments is listed here.
Class: Metabolism > Amino acid metabolism

Reactions
Acetoacetyl-CoA => Acetyl-CoA. 2 Acetyl-CoA <=> CoA + Acetoacetyl-CoA (R00238, EC 2.3.1.9). Catalysed by acetyl-CoA C-acetyltransferase: JY651_40625.
[Dihydrolipoyllysine-residue succinyltransferase] S-glutaryldihydrolipoyllysine => Glutaryl-CoA. Glutaryl-CoA + Enzyme N6-(dihydrolipoyl)lysine <=> CoA + [Dihydrolipoyllysine-residue succinyltransferase] S-glutaryldihydrolipoyllysine (R02571, EC 2.3.1.61). Catalysed by 2-oxoglutarate dehydrogenase E2 component (dihydrolipoamide succinyltransferase): odhB (JY651_00320).
Enzyme N6-(dihydrolipoyl)lysine => Enzyme N6-(lipoyl)lysine. Enzyme N6-(dihydrolipoyl)lysine + NAD+ <=> Enzyme N6-(lipoyl)lysine + NADH + H+ (R07618, EC 1.8.1.4). Catalysed by dihydrolipoyl dehydrogenase: lpdA (JY651_11340).
